Organism: Sphingomonas panacis. Proteins placed by automatic annotation (unreviewed entries).

Sub-pathway: xanthine from guanine
Step 1 of 1: guanine deaminase (EC 3.5.4.3). Genes: AWL63_07790 (A0A1B3Z8Y8)
  guanine + H2O + H(+) = xanthine + NH4(+) [RHEA:14665]

Pathway: guanine degradation (purine metabolism) in Sphingomonas panacis.
